Translation factors in Methanomethylovorans hollandica DSM 15978

Genome GCF_000328665.1 (Euryarchaeota); 14 of 21 orthologous groups present.

- SUI1, Translation initiation factor 1 (eIF-1/SUI1) (COG0023): METHO_RS10915 (WP_015325601.1, 102 aa)
- Efp, Translation elongation factor P (EF-P)/translation initiation factor 5A (eIF-5A) (COG0231): METHO_RS00845 (WP_015323625.1, 127 aa)
- InfA, Translation initiation factor IF-1 (COG0361): METHO_RS01145 (WP_015323683.1, 108 aa), METHO_RS06240 (WP_015324693.1, 112 aa)
- FusA, Translation elongation factor EF-G, a GTPase (COG0480): METHO_RS09230 (WP_015325267.1, 730 aa)
- InfB, Translation initiation factor IF-2, a GTPase (COG0532): METHO_RS07230 (WP_015324887.1, 591 aa)
- SUI2, Translation initiation factor 2, alpha subunit (eIF-2alpha) (COG1093): METHO_RS01945 (WP_015323836.1, 266 aa)
- GCD2, Translation initiation factor 2B subunit, eIF-2B alpha/beta/delta family (COG1184): METHO_RS11335 (WP_015325679.1, 308 aa)
- eRF1, Peptide chain release factor 1 (eRF1) (COG1503): METHO_RS00205 (WP_015323506.1, 414 aa)
- GCD7, Translation initiation factor 2, beta subunit (eIF-2beta)/eIF-5 N-terminal domain (COG1601): METHO_RS10620 (WP_015325545.1, 202 aa)
- TIF6, Translation initiation factor 6 (eIF-6) (COG1976): METHO_RS04145 (WP_015324268.1, 221 aa)
- EFB1, Translation elongation factor EF-1beta (COG2092): METHO_RS04515 (WP_015324344.1, 89 aa)
- SelB, Selenocysteine-specific translation elongation factor SelB (COG3276): METHO_RS11640 (WP_015325733.1, 344 aa)
- TEF1, Translation elongation factor EF-1alpha (GTPase) (COG5256): METHO_RS09235 (WP_015325268.1, 422 aa)
- GCD11, Translation initiation factor 2, gamma subunit (eIF-2gamma, GTPase) (COG5257): METHO_RS02685 (WP_015323985.1, 408 aa)
Not found in this genome: TufA (COG0050), Pth (COG0193), PrfA (COG0216), Tsf (COG0264), InfC (COG0290), PrfB (COG1186), PrfC (COG4108)
